One subsystem of AGORA2 Lactococcus raffinolactis 4877, a genome-scale metabolic model of Lactococcus raffinolactis 4877, version 2.01: 3 reactions and 3 genes.
Reactions are grouped by the subsystem they have in other AGORA2 strains.

1. Alanyl Aminopeptidase (Cys-Gly), EC 3.4.11.1, 3.4.11.2, 3.4.11.23, 3.4.13.-, 3.4.13.18
   L-cysteinylglycine + H2O → L-cysteine + Glycine  (cytoplasm)
   Genes: g.25584.CDS.516 or g.25584.CDS.990

2. Gamma-Glutamylcysteine Synthetase, EC 6.3.2.2
   ATP + L-cysteine + L-glutamate → ADP + gamma-L-Glutamyl-L-cysteine + H+ + phosphate  (cytoplasm)
   Genes: g.25584.CDS.515

3. Glutathione Synthetase, EC 6.3.2.3
   ATP + gamma-L-Glutamyl-L-cysteine + Glycine → ADP + Reduced glutathione + H+ + phosphate  (cytoplasm)
   Genes: g.25584.CDS.515

Subsystem: Glutathione metabolism